Malonyl-CoA biosynthesis in Brevundimonas lenta

Class: Lipid metabolism. Proteins placed by automatic annotation (unreviewed entries).

Sub-pathway: malonyl-CoA from acetyl-CoA
Step 1 of 1: biotin carboxylase (EC 6.3.4.14). Genes: GGR12_001952 (A0A7W6JFB2)
  N(6)-biotinyl-L-lysyl-[protein] + hydrogencarbonate + ATP = N(6)-carboxybiotinyl-L-lysyl-[protein] + ADP + phosphate + H(+) [RHEA:13501]
Step 1 of 1: acetyl-CoA carboxytransferase (EC 2.1.3.15). Genes: accD (GGR12_000466, A0A7W6JCG3), accA (GGR12_002162, A0A7W6JFQ8)
  N(6)-carboxybiotinyl-L-lysyl-[protein] + acetyl-CoA = N(6)-biotinyl-L-lysyl-[protein] + malonyl-CoA [RHEA:54728]
